Peptidyl-diphthamide biosynthesis in Salarias fasciatus

Class: Protein modification. Proteins placed by automatic annotation (unreviewed entries).

Member: diphthine--ammonia ligase (EC 6.3.1.14). Genes: dph6 (A0A672H7N5)
  diphthine-[translation elongation factor 2] + NH4(+) + ATP = diphthamide-[translation elongation factor 2] + AMP + diphosphate + H(+) [RHEA:19753]
Member: 2-(3-amino-3-carboxypropyl)histidine synthase (EC 2.5.1.108). Genes: dph1 (A0A672GBI8)
  L-histidyl-[translation elongation factor 2] + S-adenosyl-L-methionine = 2-[(3S)-amino-3-carboxypropyl]-L-histidyl-[translation elongation factor 2] + S-methyl-5'-thioadenosine + H(+) [RHEA:36783]
Member: diphthine methyl ester synthase (EC 2.1.1.314). Genes: dph5 (A0A672IQF5)
  2-[(3S)-amino-3-carboxypropyl]-L-histidyl-[translation elongation factor 2] + 4 S-adenosyl-L-methionine = diphthine methyl ester-[translation elongation factor 2] + 4 S-adenosyl-L-homocysteine + 3 H(+) [RHEA:42652]
Other members. Genes: dph2 (A0A672GQE6)
